Organism: Natribacillus halophilus. Proteins placed by automatic annotation (unreviewed entries).

Member: phosphatidylglycerol--prolipoprotein diacylglyceryl transferase (EC 2.5.1.145). Genes: lgt (SAMN04488123_10179, A0A1G8J7N8), lgt (SAMN04488123_102191, A0A1G8KM97)
  L-cysteinyl-[prolipoprotein] + a 1,2-diacyl-sn-glycero-3-phospho-(1'-sn-glycerol) = an S-1,2-diacyl-sn-glyceryl-L-cysteinyl-[prolipoprotein] + sn-glycerol 1-phosphate + H(+) [RHEA:56712]

Pathway: lipoprotein biosynthesis (diacylglyceryl transfer) (protein modification) in Natribacillus halophilus.
